One subsystem of EMBL GEMs Erysipelothrix larvae LV19, a genome-scale metabolic model of Erysipelothrix larvae LV19: 10 reactions and 8 genes.
The model file names no subsystems; reactions are grouped by the subsystem or pathway that their identifiers have in BiGG, VMH, KEGG or MetaCyc, so a group may be only a fragment of its pathway.

1. Adenosylhomocysteinase, EC 3.3.1.1
   S-Adenosyl-L-homocysteine + H2O <-> Adenosine + L-Homocysteine  (cytosol)

2. Cystathionine beta synthase, EC 4.2.1.22
   L-Homocysteine + L-Serine -> L-Cystathionine + H2O  (cytosol)

3. Cystathionine b-lyase, EC 4.4.1.8
   L-Cystathionine + H2O -> L-Homocysteine + Ammonium + Pyruvate  (cytosol)
   Genes: WP_067631332.1 or WP_067632584.1

4. Methionine synthase, EC 2.1.1.13
   5-Methyltetrahydrofolate + L-Homocysteine -> H+ + L-Methionine + 5,6,7,8-Tetrahydrofolate  (cytosol)

5. Methionine adenosyltransferase, EC 2.5.1.6
   ATP + H2O + L-Methionine -> S-Adenosyl-L-methionine + Phosphate + Diphosphate  (cytosol)
   Genes: WP_067632278.1 or WP_067632711.1

6. Methionine oxidation (spontaneous)
   Hydrogen peroxide + L-Methionine -> H2O + L-Methionine Sulfoxide  (cytosol)
   Genes: none (spontaneous)

7. L-methionine-S-oxide reductase, EC 1.8.4.14
   L-Methionine Sulfoxide + Reduced thioredoxin -> H2O + L-Methionine + Oxidized thioredoxin  (cytosol)
   Genes: WP_067629679.1 or (WP_067630589.1 and WP_067633643.1)

8. Methionine oxidation 2 (spontaneous)
   Hydrogen peroxide + L-Methionine -> H2O + L-methionine-R-sulfoxide  (cytosol)
   Genes: none (spontaneous)

9. L-methionine-R-sulfoxide reductase, EC 1.8.4.14
   L-methionine-R-sulfoxide + Reduced thioredoxin -> H2O + L-Methionine + Oxidized thioredoxin  (cytosol)
   Genes: WP_067629679.1

10. S-adenosylhomocysteine nucleosidase, EC 3.2.2.9
   S-Adenosyl-L-homocysteine + H2O -> Adenine + S-Ribosyl-L-homocysteine  (cytosol)
   Genes: WP_067631920.1

Subsystem: Methionine Metabolism